# Ubiquinone and other terpenoid-quinone biosynthesis - Vitreoscilla sp. C1
KEGG pathway vit00130
Organism: Vitreoscilla sp. C1 (Prokaryotes > Bacteria > Betaproteobacteria > Vitreoscilla)
Projected from a reference pathway through KEGG orthologs, so not all of it need apply to this organism.
Class: Metabolism > Metabolism of cofactors and vitamins

## Ubiquinone biosynthesis, prokaryotes, chorismate (+ polyprenyl-PP) => ubiquinol (module M00117, complete in this genome)
(1) Chorismate <=> 4-Hydroxybenzoate. 4-Hydroxybenzoate + Pyruvate <=> Chorismate (R01302, EC 4.1.3.40). Catalysed by chorismate lyase: ADP71_14520.
(2) 4-Hydroxybenzoate + all-trans-Polyprenyl diphosphate => 4-Hydroxy-3-polyprenylbenzoate. all-trans-Polyprenyl diphosphate + 4-Hydroxybenzoate <=> 4-Hydroxy-3-polyprenylbenzoate + Diphosphate (R05000, EC 2.5.1.39). Catalysed by 4-hydroxybenzoate polyprenyltransferase: ADP71_14500.
(3) 4-Hydroxy-3-polyprenylbenzoate => 2-Polyprenylphenol. 2-Polyprenylphenol + CO2 <=> 4-Hydroxy-3-polyprenylbenzoate (R04985, EC 4.1.1.98). Catalysed by 4-hydroxy-3-polyprenylbenzoate decarboxylase: ADP71_04390; flavin prenyltransferase: ADP71_09800.
(4) 2-Polyprenylphenol => 2-Polyprenyl-6-hydroxyphenol. 2-Polyprenylphenol + NADPH + H+ + Oxygen <=> 2-Polyprenyl-6-hydroxyphenol + NADP+ + H2O (R08768, EC 1.14.13.240). Catalysed by 2-polyprenylphenol 6-hydroxylase: ADP71_21010.
(5) 2-Polyprenyl-6-hydroxyphenol => 2-Polyprenyl-6-methoxyphenol. 2-Polyprenyl-6-hydroxyphenol + S-Adenosyl-L-methionine <=> 2-Polyprenyl-6-methoxyphenol + S-Adenosyl-L-homocysteine (R08769, EC 2.1.1.222). Catalysed by 2-polyprenyl-6-hydroxyphenyl methylase / 3-demethylubiquinone-9 3-methyltransferase: ADP71_04870.
(6) 2-Polyprenyl-6-methoxyphenol => 2-Methoxy-6-all-trans-polyprenyl-1,4-benzoquinol. 2-Polyprenyl-6-methoxyphenol + Oxygen <=> 2-Methoxy-6-all-trans-polyprenyl-1,4-benzoquinol + H2O (R12658, EC 1.14.13.-). Catalysed by 2-octaprenyl-6-methoxyphenol hydroxylase: ADP71_21000.
(7) 2-Methoxy-6-all-trans-polyprenyl-1,4-benzoquinol => 5-Methoxy-2-methyl-3-(all-trans-polyprenyl)benzene-1,4-diol. S-Adenosyl-L-methionine + 2-Methoxy-6-all-trans-polyprenyl-1,4-benzoquinol <=> S-Adenosyl-L-homocysteine + 5-Methoxy-2-methyl-3-(all-trans-polyprenyl)benzene-1,4-diol (R09737, EC 2.1.1.201). Catalysed by demethylmenaquinone methyltransferase / 2-methoxy-6-polyprenyl-1,4-benzoquinol methylase: ADP71_16700.
(8) 5-Methoxy-2-methyl-3-(all-trans-polyprenyl)benzene-1,4-diol => 3-Demethylubiquinol. 5-Methoxy-2-methyl-3-(all-trans-polyprenyl)benzene-1,4-diol + Reduced acceptor + Oxygen <=> 3-Demethylubiquinol + Acceptor + H2O (R12067, EC 1.14.99.60). Catalysed by 3-demethoxyubiquinol 3-hydroxylase: ADP71_08320.
(9) 3-Demethylubiquinol => Ubiquinol. S-Adenosyl-L-methionine + 3-Demethylubiquinol <=> S-Adenosyl-L-homocysteine + Ubiquinol (R12657, EC 2.1.1.64). Catalysed by 2-polyprenyl-6-hydroxyphenyl methylase / 3-demethylubiquinone-9 3-methyltransferase: ADP71_04870.

## Further reactions
- Demethylmenaquinol => Menaquinol. Demethylmenaquinol + S-Adenosyl-L-methionine <=> Menaquinol + S-Adenosyl-L-homocysteine (R09736, EC 2.1.1.163). Catalysed by demethylmenaquinone methyltransferase / 2-methoxy-6-polyprenyl-1,4-benzoquinol methylase: ADP71_16700.
- Phylloquinone => Phylloquinol. Phylloquinone + NADH + H+ <=> Phylloquinol + NAD+ (R03816, EC 1.6.5.2). Catalysed by NAD(P)H dehydrogenase (quinone): ADP71_26760.
- Links 2-Polyprenyl-3-methyl-6-methoxy-1,4-benzoquinone and 2-Polyprenyl-3-methyl-5-hydroxy-6-methoxy-1,4-benzoquinone. 2-Polyprenyl-3-methyl-6-methoxy-1,4-benzoquinone + Reduced acceptor + Oxygen <=> 2-Polyprenyl-3-methyl-5-hydroxy-6-methoxy-1,4-benzoquinone + Acceptor + H2O (R08775, EC 1.14.13.-). Catalysed by 3-demethoxyubiquinol 3-hydroxylase: ADP71_08320.
- Menaquinone => Menaquinol. Menaquinone + H+ + NADH <=> Menaquinol + NAD+ (R02964, EC 1.6.5.2). Catalysed by NAD(P)H dehydrogenase (quinone): ADP71_26760.
- 3-(4-Hydroxyphenyl)pyruvate => Homogentisate. 3-(4-Hydroxyphenyl)pyruvate + Oxygen <=> Homogentisate + CO2 (R02521, EC 1.13.11.27). Catalysed by 4-hydroxyphenylpyruvate dioxygenase: ADP71_15610.
- 2-Polyprenyl-6-methoxyphenol + Oxygen <=> 2-Polyprenyl-6-methoxy-1,4-benzoquinone + H2O (R08773, EC 1.14.13.-). Catalysed by 2-octaprenyl-6-methoxyphenol hydroxylase: ADP71_21000.
- 2-Polyprenyl-6-methoxy-1,4-benzoquinone + S-Adenosyl-L-methionine <=> 2-Polyprenyl-3-methyl-6-methoxy-1,4-benzoquinone + S-Adenosyl-L-homocysteine (R08774). Catalysed by demethylmenaquinone methyltransferase / 2-methoxy-6-polyprenyl-1,4-benzoquinol methylase: ADP71_16700.

## Modules complete in this genome
- Ubiquinone biosynthesis, prokaryotes, chorismate (+ polyprenyl-PP) => ubiquinol (M00117)
